A KEGG organism pathway
Organism: Treponema socranskii subsp. buccale (Prokaryotes > Bacteria > Spirochaetota > Treponema)
Genes are placed on KEGG's reference pathway by orthology. The organism may not use every step.

## Reactions
* Adenylyl-[sulfur-carrier protein] => Thiocarboxy-[sulfur-carrier protein]. [Enzyme]-S-sulfanylcysteine + Adenylyl-[sulfur-carrier protein] + Reduced acceptor <=> AMP + Thiocarboxy-[sulfur-carrier protein] + [Enzyme]-cysteine + Acceptor (R07461, EC 2.8.1.4). Catalysed by tRNA uracil 4-sulfurtransferase: thiI (HRI97_08350).
* Thiamin monophosphate => Thiamine. Thiamin monophosphate + H2O <=> Thiamine + Orthophosphate (R02135, EC 3.1.3.100). Catalysed by ribosome biogenesis GTPase / thiamine phosphate phosphatase: rsgA (HRI97_06960).
* Thiamin diphosphate => Thiamin monophosphate. Thiamin diphosphate + H2O <=> Thiamin monophosphate + Orthophosphate (R00615, EC 3.6.1.-). Catalysed by ribosome biogenesis GTPase / thiamine phosphate phosphatase: rsgA.
* Thiamin diphosphate => Thiamin triphosphate. Thiamin diphosphate + ADP <=> Thiamin triphosphate + AMP (R11319, EC 2.7.4.3). Catalysed by adenylate kinase: HRI97_08680.
* D-Glyceraldehyde 3-phosphate + Pyruvate => 1-Deoxy-D-xylulose 5-phosphate. Pyruvate + D-Glyceraldehyde 3-phosphate <=> 1-Deoxy-D-xylulose 5-phosphate + CO2 (R05636, EC 2.2.1.7). Catalysed by 1-deoxy-D-xylulose-5-phosphate synthase: HRI97_08405.
* [Enzyme]-cysteine + L-Cysteine => [Enzyme]-S-sulfanylcysteine. [Enzyme]-cysteine + L-Cysteine <=> [Enzyme]-S-sulfanylcysteine + L-Alanine (R07460, EC 2.8.1.7). Catalysed by cysteine desulfurase: HRI97_04405.

The pathway described above: Thiamine metabolism - Treponema socranskii subsp. buccale
KEGG pathway tsk00730
Class: Metabolism > Metabolism of cofactors and vitamins
